# Citrate cycle (TCA cycle) - Ornithinimicrobium cryptoxanthini
KEGG pathway ocp00020
Organism: Ornithinimicrobium cryptoxanthini (Prokaryotes > Bacteria > Actinomycetota > Ornithinimicrobium)
Derived from the reference map by orthology, which does not show that the pathway is active here.
Class: Metabolism > Carbohydrate metabolism

The citrate cycle (TCA cycle, Krebs cycle) is an important aerobic pathway for the final steps of the oxidation of carbohydrates and fatty acids. The cycle starts with acetyl-CoA, the activated form of acetate, derived from glycolysis and pyruvate oxidation for carbohydrates and from beta oxidation of fatty acids. The two-carbon acetyl group in acetyl-CoA is transferred to the four-carbon compound of oxaloacetate to form the six-carbon compound of citrate. In a series of reactions two carbons in citrate are oxidized to CO2 and the reaction pathway supplies NADH for use in the oxidative phosphorylation and other metabolic processes. The pathway also supplies important precursor metabolites including 2-oxoglutarate. At the end of the cycle the remaining four-carbon part is transformed back to oxaloacetate. According to the genome sequence data, many organisms seem to lack genes for the full cycle, but contain genes for specific segments.

Citrate cycle (TCA cycle, Krebs cycle) (module M00009, complete in this genome)
1) Acetyl-CoA + Oxaloacetate <=> Citrate. Citrate + CoA <=> Acetyl-CoA + H2O + Oxaloacetate (R00351, EC 2.3.3.1). Catalysed by citrate synthase: NF557_04085.
2) Citrate <=> Isocitrate. Citrate <=> cis-Aconitate + H2O (R01325, EC 4.2.1.3). Catalysed by aconitate hydratase: NF557_06955. Then: Isocitrate <=> cis-Aconitate + H2O (R01900, EC 4.2.1.3). Catalysed by aconitate hydratase: NF557_06955. Alternatively: Citrate <=> Isocitrate (R01324, EC 4.2.1.3). Catalysed by aconitate hydratase: NF557_06955.
3) Isocitrate => 2-Oxoglutarate. Isocitrate + NADP+ <=> Oxalosuccinate + NADPH + H+ (R01899, EC 1.1.1.42). Catalysed by isocitrate dehydrogenase: NF557_04590. Then: Oxalosuccinate <=> 2-Oxoglutarate + CO2 (R00268, EC 1.1.1.42). Catalysed by isocitrate dehydrogenase: NF557_04590. Alternatively: Isocitrate + NADP+ <=> 2-Oxoglutarate + CO2 + NADPH + H+ (R00267, EC 1.1.1.42). Catalysed by isocitrate dehydrogenase: NF557_04590.
4) 2-Oxoglutarate + Enzyme N6-(lipoyl)lysine => [Dihydrolipoyllysine-residue succinyltransferase] S-succinyldihydrolipoyllysine. 2-Oxoglutarate + Thiamin diphosphate <=> 3-Carboxy-1-hydroxypropyl-ThPP + CO2 (R00621, EC 1.2.4.2). Catalysed by multifunctional 2-oxoglutarate metabolism enzyme: NF557_14050. Then: 3-Carboxy-1-hydroxypropyl-ThPP + Enzyme N6-(lipoyl)lysine <=> [Dihydrolipoyllysine-residue succinyltransferase] S-succinyldihydrolipoyllysine + Thiamin diphosphate (R03316, EC 1.2.4.2). Catalysed by multifunctional 2-oxoglutarate metabolism enzyme: NF557_14050. Alternatively: 2-Oxoglutarate + Enzyme N6-(lipoyl)lysine <=> [Dihydrolipoyllysine-residue succinyltransferase] S-succinyldihydrolipoyllysine + CO2 (R01700, EC 1.2.4.2). Catalysed by multifunctional 2-oxoglutarate metabolism enzyme: NF557_14050.
5) [Dihydrolipoyllysine-residue succinyltransferase] S-succinyldihydrolipoyllysine <=> Succinyl-CoA + Enzyme N6-(dihydrolipoyl)lysine. Succinyl-CoA + Enzyme N6-(dihydrolipoyl)lysine <=> CoA + [Dihydrolipoyllysine-residue succinyltransferase] S-succinyldihydrolipoyllysine (R02570, EC 2.3.1.61). Catalysed by multifunctional 2-oxoglutarate metabolism enzyme: NF557_14050.
6) Enzyme N6-(dihydrolipoyl)lysine <=> Enzyme N6-(lipoyl)lysine. Enzyme N6-(dihydrolipoyl)lysine + NAD+ <=> Enzyme N6-(lipoyl)lysine + NADH + H+ (R07618, EC 1.8.1.4). Catalysed by dihydrolipoyl dehydrogenase: lpdA (NF557_06325), lpdA (NF557_15245).
- Alternative to steps 4-5: 2-Oxoglutarate <=> Succinyl-CoA. 2 Reduced ferredoxin + Succinyl-CoA + CO2 + 2 H+ <=> 2 Oxidized ferredoxin + 2-Oxoglutarate + CoA (R01197, EC 1.2.7.11, 1.2.7.3). Catalysed by 2-oxoglutarate/2-oxoacid ferredoxin oxidoreductase subunit alpha: NF557_03235; 2-oxoglutarate/2-oxoacid ferredoxin oxidoreductase subunit beta: NF557_03230.
7) Succinyl-CoA <=> Succinate. ATP + Succinate + CoA <=> ADP + Orthophosphate + Succinyl-CoA (R00405, EC 6.2.1.5). Catalysed by succinyl-CoA synthetase alpha subunit: sucD (NF557_04545); succinyl-CoA synthetase beta subunit: sucC (NF557_04540).
8) Succinate <=> Fumarate. Quinone + Succinate <=> Hydroquinone + Fumarate (R02164, EC 1.3.5.1). Catalysed by succinate dehydrogenase flavoprotein subunit: NF557_14565; succinate dehydrogenase iron-sulfur subunit: NF557_14560; succinate dehydrogenase cytochrome b subunit: NF557_14570.
9) Fumarate <=> (S)-Malate. (S)-Malate <=> Fumarate + H2O (R01082, EC 4.2.1.2). Catalysed by fumarate hydratase, class I: NF557_03850; fumarate hydratase, class II: NF557_14155.
10) (S)-Malate <=> Oxaloacetate. (S)-Malate + NAD+ <=> Oxaloacetate + NADH + H+ (R00342, EC 1.1.1.37). Catalysed by malate dehydrogenase: NF557_04585.

Pyruvate oxidation, pyruvate => acetyl-CoA (module M00307, complete in this genome)
1) Pyruvate + Thiamin diphosphate => 2-(alpha-Hydroxyethyl)thiamine diphosphate. Pyruvate + Thiamin diphosphate <=> 2-(alpha-Hydroxyethyl)thiamine diphosphate + CO2 (R00014, EC 1.2.4.1). Catalysed by pyruvate dehydrogenase E1 component: aceE (NF557_10370).
2) 2-(alpha-Hydroxyethyl)thiamine diphosphate + Enzyme N6-(lipoyl)lysine <=> [Dihydrolipoyllysine-residue acetyltransferase] S-acetyldihydrolipoyllysine + Thiamin diphosphate (R03270, EC 1.2.4.1). Catalysed by pyruvate dehydrogenase E1 component: aceE.
3) [Dihydrolipoyllysine-residue acetyltransferase] S-acetyldihydrolipoyllysine <=> Acetyl-CoA + Enzyme N6-(dihydrolipoyl)lysine. Acetyl-CoA + Enzyme N6-(dihydrolipoyl)lysine <=> CoA + [Dihydrolipoyllysine-residue acetyltransferase] S-acetyldihydrolipoyllysine (R02569, EC 2.3.1.12). Catalysed by pyruvate dehydrogenase E2 component (dihydrolipoyllysine-residue acetyltransferase): sucB (NF557_06320).
- Alternative to steps 1-3: Pyruvate => Acetyl-CoA. Pyruvate + CoA + NAD+ <=> Acetyl-CoA + CO2 + NADH + H+ (R00209, EC 1.2.1.104). Catalysed by pyruvate dehydrogenase E1 component: aceE; dihydrolipoyl dehydrogenase: lpdA; pyruvate dehydrogenase E2 component (dihydrolipoyllysine-residue acetyltransferase): sucB. Alternatively: 2 Reduced ferredoxin + Acetyl-CoA + CO2 + 2 H+ <=> 2 Oxidized ferredoxin + Pyruvate + CoA (R01196, EC 1.2.7.11). Catalysed by 2-oxoglutarate/2-oxoacid ferredoxin oxidoreductase subunit alpha: NF557_03235; 2-oxoglutarate/2-oxoacid ferredoxin oxidoreductase subunit beta: NF557_03230.
4) Enzyme N6-(dihydrolipoyl)lysine <=> Enzyme N6-(lipoyl)lysine. Reaction R07618 (lpdA), as in step 6 of module M00009.

Further reactions
- Oxaloacetate => Phosphoenolpyruvate. GTP + Oxaloacetate <=> GDP + Phosphoenolpyruvate + CO2 (R00431, EC 4.1.1.32). Catalysed by phosphoenolpyruvate carboxykinase (GTP): NF557_01210.
- Oxaloacetate => Phosphoenolpyruvate. ITP + Oxaloacetate <=> IDP + Phosphoenolpyruvate + CO2 (R00726, EC 4.1.1.32). Catalysed by phosphoenolpyruvate carboxykinase (GTP): NF557_01210.

Modules complete in this genome
- Citrate cycle, first carbon oxidation, oxaloacetate => 2-oxoglutarate (M00010)
- Citrate cycle, second carbon oxidation, 2-oxoglutarate => oxaloacetate (M00011)
- Gluconeogenesis, oxaloacetate => fructose-6P (M00003)
- Citrate cycle (TCA cycle, Krebs cycle) (M00009)
- Pyruvate oxidation, pyruvate => acetyl-CoA (M00307)
